Organism: Homo sapiens

Predicted complexes listed under this subunit:
- ZNF821, MBD3L2, [this subunit] [hu.MAP3]

Subunit: BCL11A